Thiamine diphosphate biosynthesis in Scleropages formosus

Class: Cofactor biosynthesis. Proteins placed by automatic annotation (unreviewed entries).

Sub-pathway: thiamine diphosphate from thiamine
Step 1 of 1. Genes: tpk1 (A0A8C9RYZ2)
  thiamine + UTP = thiamine diphosphate + UMP + H(+) [RHEA:79423]
